Organism: Parapedobacter composti. Proteins placed by automatic annotation (unreviewed entries).

Member: aldose 1-epimerase (EC 5.1.3.3). Genes: SAMN05421747_101152 (A0A1I1DY38), SAMN05421747_101560 (A0A1I1EKS1), SAMN05421747_1094 (A0A1I1IDQ6)
  alpha-D-glucose = beta-D-glucose [RHEA:10264]

Pathway: hexose metabolism (carbohydrate metabolism) in Parapedobacter composti.
